Pathway: Nitrotoluene degradation - Azospira restricta
KEGG pathway ares00633
Organism: Azospira restricta (Prokaryotes > Bacteria > Betaproteobacteria > Azospira)
Derived from the reference map by orthology, which does not show that the pathway is active here.
Class: Metabolism > Xenobiotics biodegradation and metabolism

Reactions:
- Trinitrotoluene => 4-Hydroxylamino-2,6-dinitrotoluene. Trinitrotoluene + 2 NADPH + 2 H+ <=> 4-Hydroxylamino-2,6-dinitrotoluene + 2 NADP+ + H2O (R08014, EC 1.-.-.-). Catalysed by nitroreductase / dihydropteridine reductase: nfsB (IWH25_10130); N-ethylmaleimide reductase: IWH25_12565.
- 2,4-Diamino-6-nitrotoluene <=> 2,4-Diamino-6-hydroxylaminotoluene (R08034, EC 1.12.99.6). Catalysed by hydrogenase large subunit: IWH25_15430; hydrogenase small subunit: IWH25_15445; uptake hydrogenase small subunit: IWH25_05070; uptake hydrogenase large subunit: IWH25_05075.
- Trinitrotoluene => 4-Hydroxylamino-2,6-dinitrotoluene. Trinitrotoluene + 2 NADH + 2 H+ <=> 4-Hydroxylamino-2,6-dinitrotoluene + 2 NAD+ + H2O (R08017, EC 1.-.-.-). Catalysed by nitroreductase / dihydropteridine reductase: nfsB; N-ethylmaleimide reductase: IWH25_12565.
- Trinitrotoluene => 2-Hydroxylamino-4,6-dinitrotoluene. Trinitrotoluene + 2 NADH + 2 H+ <=> 2-Hydroxylamino-4,6-dinitrotoluene + 2 NAD+ + H2O (R08042, EC 1.-.-.-). Catalysed by nitroreductase / dihydropteridine reductase: nfsB; N-ethylmaleimide reductase: IWH25_12565.
